C5-Branched dibasic acid metabolism - Syntrophotalea acetylenica
KEGG pathway pace00660
Organism: Syntrophotalea acetylenica (Prokaryotes > Bacteria > Thermodesulfobacteriota > Syntrophotalea)
The steps and any description are KEGG's general ones. This genome's genes are matched to them by orthology.
Class: Metabolism > Carbohydrate metabolism

Reactions
(R)-2-Methylmalate <=> 2-Methylmaleate. (R)-2-Methylmalate <=> 2-Methylmaleate + H2O (R03896, EC 4.2.1.35). Catalysed by 3-isopropylmalate/(R)-2-methylmalate dehydratase small subunit: A6070_08265.
2-Methylmaleate <=> D-erythro-3-Methylmalate. 2-Methylmaleate + H2O <=> D-erythro-3-Methylmalate (R03898, EC 4.2.1.35). Catalysed by 3-isopropylmalate/(R)-2-methylmalate dehydratase small subunit: A6070_08265.
D-erythro-3-Methylmalate <=> 2-Oxobutanoate. 2-Oxobutanoate + CO2 + NADH + H+ <=> D-erythro-3-Methylmalate + NAD+ (R00994, EC 1.1.1.85). Catalysed by 3-isopropylmalate dehydrogenase: A6070_08260.
Pyruvate => (S)-2-Acetolactate. (S)-2-Acetolactate + CO2 <=> 2 Pyruvate (R00226, EC 2.2.1.6). Catalysed by acetolactate synthase I/II/III large subunit: A6070_08290, A6070_09495, A6070_14230; acetolactate synthase I/III small subunit: A6070_08285.
Itaconate <=> Itaconyl-CoA. ATP + Itaconate + CoA <=> ADP + Orthophosphate + Itaconyl-CoA (R02404, EC 6.2.1.5). Catalysed by succinyl-CoA synthetase alpha subunit: A6070_14560; succinyl-CoA synthetase beta subunit: sucC (A6070_14565).
